MapMan bin: Redox homeostasis > thiol-based redox regulation > methionine sulfoxide reductase activities
Species: Dioscorea dumetorum
Database: MapMan bin assignment (PLAZA 5.0)
Identifier: 10.4.4
Parent bin: Redox homeostasis > thiol-based redox regulation
Child terms with annotated genes: Redox homeostasis > thiol-based redox regulation > methionine sulfoxide reductase activities > methionine S-enantiomer sulfoxide reductase (MsrA) (4); Redox homeostasis > thiol-based redox regulation > methionine sulfoxide reductase activities > methionine R-enantiomer sulfoxide reductase (MsrB) (3)

Redox homeostasis > thiol-based redox regulation > methionine sulfoxide reductase activities > methionine S-enantiomer sulfoxide reductase (MsrA) (4):
DDU776G0006, DDU556G0220, DDU689G0022, DDU605G0002

Redox homeostasis > thiol-based redox regulation > methionine sulfoxide reductase activities > methionine R-enantiomer sulfoxide reductase (MsrB) (3):
DDU256G0250, DDU286G0013, DDU512G0301
